A KEGG organism pathway
Organism: Phycobium rhodophyticola (Prokaryotes > Bacteria > Alphaproteobacteria > Phycobium)
Projected from a reference pathway through KEGG orthologs, so not all of it need apply to this organism.
Only part of this genome's gene assignments is listed here.

[Reactions]
Acetyl-[acyl-carrier protein] + Malonyl-[acyl-carrier protein] => Acetoacetyl-[acp]. Acetyl-[acyl-carrier protein] + Malonyl-[acyl-carrier protein] <=> Acetoacetyl-[acp] + CO2 + Acyl-carrier protein (R04355, EC 2.3.1.179, 2.3.1.41). Catalysed by 3-oxoacyl-[acyl-carrier-protein] synthase I: fabB (N4R57_05815); 3-oxoacyl-[acyl-carrier-protein] synthase II: fabF (N4R57_12340).
(3R)-3-Hydroxybutanoyl-[acyl-carrier protein] <=> But-2-enoyl-[acyl-carrier protein]. (3R)-3-Hydroxybutanoyl-[acyl-carrier protein] <=> But-2-enoyl-[acyl-carrier protein] + H2O (R04428, EC 4.2.1.59). Catalysed by 3-hydroxyacyl-[acyl-carrier protein] dehydratase / trans-2-decenoyl-[acyl-carrier protein] isomerase: fabA (N4R57_05790).
Butyryl-[acp] + Malonyl-[acyl-carrier protein] => 3-Oxohexanoyl-[acp]. Butyryl-[acp] + Malonyl-[acyl-carrier protein] <=> 3-Oxohexanoyl-[acp] + CO2 + Acyl-carrier protein (R04952, EC 2.3.1.179, 2.3.1.41). Catalysed by 3-oxoacyl-[acyl-carrier-protein] synthase I: fabB; 3-oxoacyl-[acyl-carrier-protein] synthase II: fabF.
(3R)-3-Hydroxyhexanoyl-[acyl-carrier protein] <=> trans-Hex-2-enoyl-[acp]. (3R)-3-Hydroxyhexanoyl-[acyl-carrier protein] <=> trans-Hex-2-enoyl-[acp] + H2O (R04954, EC 4.2.1.59). Catalysed by 3-hydroxyacyl-[acyl-carrier protein] dehydratase / trans-2-decenoyl-[acyl-carrier protein] isomerase: fabA.
Hexanoyl-[acp] + Malonyl-[acyl-carrier protein] => 3-Oxooctanoyl-[acp]. Hexanoyl-[acp] + Malonyl-[acyl-carrier protein] <=> 3-Oxooctanoyl-[acp] + CO2 + Acyl-carrier protein (R04957, EC 2.3.1.179, 2.3.1.41). Catalysed by 3-oxoacyl-[acyl-carrier-protein] synthase I: fabB; 3-oxoacyl-[acyl-carrier-protein] synthase II: fabF.
(3R)-3-Hydroxyoctanoyl-[acyl-carrier protein] <=> trans-Oct-2-enoyl-[acp]. (3R)-3-Hydroxyoctanoyl-[acyl-carrier protein] <=> trans-Oct-2-enoyl-[acp] + H2O (R04537, EC 4.2.1.59). Catalysed by 3-hydroxyacyl-[acyl-carrier protein] dehydratase / trans-2-decenoyl-[acyl-carrier protein] isomerase: fabA.
Octanoyl-[acp] + Malonyl-[acyl-carrier protein] => 3-Oxodecanoyl-[acp]. Octanoyl-[acp] + Malonyl-[acyl-carrier protein] <=> 3-Oxodecanoyl-[acp] + CO2 + Acyl-carrier protein (R04960, EC 2.3.1.179, 2.3.1.41). Catalysed by 3-oxoacyl-[acyl-carrier-protein] synthase I: fabB; 3-oxoacyl-[acyl-carrier-protein] synthase II: fabF.
(3R)-3-Hydroxydecanoyl-[acyl-carrier protein] <=> trans-Dec-2-enoyl-[acp]. (3R)-3-Hydroxydecanoyl-[acyl-carrier protein] <=> trans-Dec-2-enoyl-[acp] + H2O (R04535, EC 4.2.1.59). Catalysed by 3-hydroxyacyl-[acyl-carrier protein] dehydratase / trans-2-decenoyl-[acyl-carrier protein] isomerase: fabA.
Decanoyl-[acp] + Malonyl-[acyl-carrier protein] => 3-Oxododecanoyl-[acp]. Decanoyl-[acp] + Malonyl-[acyl-carrier protein] <=> 3-Oxododecanoyl-[acp] + CO2 + Acyl-carrier protein (R04963, EC 2.3.1.179, 2.3.1.41). Catalysed by 3-oxoacyl-[acyl-carrier-protein] synthase I: fabB; 3-oxoacyl-[acyl-carrier-protein] synthase II: fabF.
(3R)-3-Hydroxydodecanoyl-[acyl-carrier protein] <=> trans-Dodec-2-enoyl-[acp]. (3R)-3-Hydroxydodecanoyl-[acyl-carrier protein] <=> trans-Dodec-2-enoyl-[acp] + H2O (R04965, EC 4.2.1.59). Catalysed by 3-hydroxyacyl-[acyl-carrier protein] dehydratase / trans-2-decenoyl-[acyl-carrier protein] isomerase: fabA.
Dodecanoyl-[acyl-carrier protein] + Malonyl-[acyl-carrier protein] => 3-Oxotetradecanoyl-[acp]. Dodecanoyl-[acyl-carrier protein] + Malonyl-[acyl-carrier protein] <=> 3-Oxotetradecanoyl-[acp] + CO2 + Acyl-carrier protein (R04726, EC 2.3.1.179, 2.3.1.41). Catalysed by 3-oxoacyl-[acyl-carrier-protein] synthase I: fabB; 3-oxoacyl-[acyl-carrier-protein] synthase II: fabF.
(3R)-3-Hydroxytetradecanoyl-[acyl-carrier protein] <=> trans-Tetradec-2-enoyl-[acp]. (3R)-3-Hydroxytetradecanoyl-[acyl-carrier protein] <=> trans-Tetradec-2-enoyl-[acp] + H2O (R04568, EC 4.2.1.59). Catalysed by 3-hydroxyacyl-[acyl-carrier protein] dehydratase / trans-2-decenoyl-[acyl-carrier protein] isomerase: fabA.
Tetradecanoyl-[acp] + Malonyl-[acyl-carrier protein] => 3-Oxohexadecanoyl-[acp]. Tetradecanoyl-[acp] + Malonyl-[acyl-carrier protein] <=> 3-Oxohexadecanoyl-[acp] + CO2 + Acyl-carrier protein (R04968, EC 2.3.1.179, 2.3.1.41). Catalysed by 3-oxoacyl-[acyl-carrier-protein] synthase I: fabB; 3-oxoacyl-[acyl-carrier-protein] synthase II: fabF.
(3R)-3-Hydroxypalmitoyl-[acyl-carrier protein] <=> trans-Hexadec-2-enoyl-[acp]. (3R)-3-Hydroxypalmitoyl-[acyl-carrier protein] <=> trans-Hexadec-2-enoyl-[acp] + H2O (R04544, EC 4.2.1.59). Catalysed by 3-hydroxyacyl-[acyl-carrier protein] dehydratase / trans-2-decenoyl-[acyl-carrier protein] isomerase: fabA.
Acetyl-CoA <=> Malonyl-CoA. ATP + Acetyl-CoA + HCO3- <=> ADP + Orthophosphate + Malonyl-CoA (R00742, EC 6.4.1.2). Catalysed by acetyl-CoA carboxylase, biotin carboxylase subunit: accC (N4R57_12750); acetyl-CoA carboxylase carboxyl transferase subunit beta: accD (N4R57_01805).
Acyl-[acyl-carrier protein] + Malonyl-[acyl-carrier protein] => 3-Oxoacyl-[acyl-carrier protein]. Acyl-[acyl-carrier protein] + Malonyl-[acyl-carrier protein] <=> 3-Oxoacyl-[acyl-carrier protein] + CO2 + Acyl-carrier protein (R02768, EC 2.3.1.179, 2.3.1.41). Catalysed by 3-oxoacyl-[acyl-carrier-protein] synthase I: fabB; 3-oxoacyl-[acyl-carrier-protein] synthase II: fabF.
(3R)-3-Hydroxyacyl-[acyl-carrier protein] <=> trans-2,3-Dehydroacyl-[acyl-carrier protein]. (3R)-3-Hydroxyacyl-[acyl-carrier protein] <=> trans-2,3-Dehydroacyl-[acyl-carrier protein] + H2O (R10208, EC 4.2.1.59). Catalysed by 3-hydroxyacyl-[acyl-carrier protein] dehydratase / trans-2-decenoyl-[acyl-carrier protein] isomerase: fabA.
Hexadecanoyl-[acp] + Malonyl-[acyl-carrier protein] => 3-Oxostearoyl-[acp]. Hexadecanoyl-[acp] + Malonyl-[acyl-carrier protein] <=> 3-Oxostearoyl-[acp] + Acyl-carrier protein + CO2 (R07762, EC 2.3.1.179, 2.3.1.41). Catalysed by 3-oxoacyl-[acyl-carrier-protein] synthase I: fabB; 3-oxoacyl-[acyl-carrier-protein] synthase II: fabF.
trans-Dec-2-enoyl-[acp] <=> cis-Dec-3-enoyl-[acp] (R07639, EC 5.3.3.14). Catalysed by 3-hydroxyacyl-[acyl-carrier protein] dehydratase / trans-2-decenoyl-[acyl-carrier protein] isomerase: fabA.

Name of this pathway: Fatty acid biosynthesis - Phycobium rhodophyticola
KEGG pathway prhd00061
Class: Metabolism > Lipid metabolism
